One subsystem of EMBL GEMs Deinococcus marmoris DSM 12784, a genome-scale metabolic model of Deinococcus marmoris DSM 12784: 4 reactions and 5 genes.
The model file names no subsystems; reactions are grouped by the subsystem or pathway that their identifiers have in BiGG, VMH, KEGG or MetaCyc, so a group may be only a fragment of its pathway.

1. 3-hydroxyacyl-CoA dehydratase (3-hydroxyisobutyryl-CoA) (mitochondria), EC 4.2.1.17
   H2O + 2-Methylprop-2-enoyl-CoA → (S)-3-Hydroxyisobutyryl-CoA  (cytosol)

2. 2 Methylprop 2 enoyl CoA  2 Methylbut 2 enoyl CoA, EC 4.2.1.17
   H2O + Trans-2-Methylbut-2-enoyl-CoA ⇌ (S)-3-Hydroxy-2-methylbutyryl-CoA  (cytosol)
   Genes: WP_029481567.1 or WP_029482210.1

3. 3 hydroxyacyl CoA dehydrogenase  2 Methylacetoacetyl CoA, EC 1.1.1.35
   NAD+ + (S)-3-Hydroxy-2-methylbutyryl-CoA ⇌ H+ + NADH + 2-Methyl-3-acetoacetyl-CoA  (cytosol)
   Genes: WP_029479824.1

4. 2-Methylacetyl-CoA thiolase, EC 2.3.1.9
   CoA + 2-Methyl-3-acetoacetyl-CoA → Acetyl-CoA + Propanoyl-CoA  (cytosol)
   Genes: WP_029479820.1 or WP_029484620.1

Genes: WP_029481567.1, WP_029482210.1, WP_029479824.1, WP_029479820.1, WP_029484620.1

Subsystem: Valine, leucine and isoleucine degradation